ecModel_batch_improved (Yeast-Species-GEMs, ec_Dekkera_bruxellensis_GEM): Reactions with no subsystem (part 16 of 18)
Organism: Brettanomyces bruxellensis
3295 reactions and 604 genes.

- 1-phosphatidyl-1D-myo-inositol 4,5-bisphosphate (1-18:1, 2-16:1) [cytoplasm] => 1-phosphatidyl-1D-myo-inositol 4,5-bisphosphate (1-18:1, 2-16:1) [nucleus]. 1-phosphatidyl-1D-myo-inositol 4,5-bisphosphate (1-18:1, 2-16:1) transport, nucleus-cytoplasm (reversible), no gene assigned.
- 1-phosphatidyl-1D-myo-inositol 4,5-bisphosphate (1-18:1, 2-16:1) [nucleus] => 1-phosphatidyl-1D-myo-inositol 4,5-bisphosphate (1-18:1, 2-16:1) [cytoplasm]. 1-phosphatidyl-1D-myo-inositol 4,5-bisphosphate (1-18:1, 2-16:1) transport, nucleus-cytoplasm, no gene assigned.
- 1-phosphatidyl-1D-myo-inositol 4,5-bisphosphate (1-16:0, 2-18:1) [cell envelope] => 1-phosphatidyl-1D-myo-inositol 4,5-bisphosphate (1-16:0, 2-18:1) [cytoplasm]. 1-phosphatidyl-1D-myo-inositol 4,5-bisphosphate (1-16:0, 2-18:1) transport, cell envelope-cytoplasm, no gene assigned.
- 1-phosphatidyl-1D-myo-inositol 4,5-bisphosphate (1-16:0, 2-18:1) [cytoplasm] => 1-phosphatidyl-1D-myo-inositol 4,5-bisphosphate (1-16:0, 2-18:1) [cell envelope]. 1-phosphatidyl-1D-myo-inositol 4,5-bisphosphate (1-16:0, 2-18:1) transport, cell envelope-cytoplasm (reversible), no gene assigned.
- 1-phosphatidyl-1D-myo-inositol 4,5-bisphosphate (1-16:0, 2-18:1) [cell envelope] => 1-phosphatidyl-1D-myo-inositol 4,5-bisphosphate (1-16:0, 2-18:1) [endoplasmic reticulum membrane]. 1-phosphatidyl-1D-myo-inositol 4,5-bisphosphate (1-16:0, 2-18:1) transport, cell envelope-ER membrane, no gene assigned.
- 1-phosphatidyl-1D-myo-inositol 4,5-bisphosphate (1-16:0, 2-18:1) [endoplasmic reticulum membrane] => 1-phosphatidyl-1D-myo-inositol 4,5-bisphosphate (1-16:0, 2-18:1) [cell envelope]. 1-phosphatidyl-1D-myo-inositol 4,5-bisphosphate (1-16:0, 2-18:1) transport, cell envelope-ER membrane (reversible), no gene assigned.
- 1-phosphatidyl-1D-myo-inositol 4,5-bisphosphate (1-16:0, 2-18:1) [cytoplasm] => 1-phosphatidyl-1D-myo-inositol 4,5-bisphosphate (1-16:0, 2-18:1) [nucleus]. 1-phosphatidyl-1D-myo-inositol 4,5-bisphosphate (1-16:0, 2-18:1) transport, nucleus-cytoplasm (reversible), no gene assigned.
- 1-phosphatidyl-1D-myo-inositol 4,5-bisphosphate (1-16:0, 2-18:1) [nucleus] => 1-phosphatidyl-1D-myo-inositol 4,5-bisphosphate (1-16:0, 2-18:1) [cytoplasm]. 1-phosphatidyl-1D-myo-inositol 4,5-bisphosphate (1-16:0, 2-18:1) transport, nucleus-cytoplasm, no gene assigned.
- 1-phosphatidyl-1D-myo-inositol 4,5-bisphosphate (1-16:1, 2-18:1) [cell envelope] => 1-phosphatidyl-1D-myo-inositol 4,5-bisphosphate (1-16:1, 2-18:1) [cytoplasm]. 1-phosphatidyl-1D-myo-inositol 4,5-bisphosphate (1-16:1, 2-18:1) transport, cell envelope-cytoplasm, no gene assigned.
- 1-phosphatidyl-1D-myo-inositol 4,5-bisphosphate (1-16:1, 2-18:1) [cytoplasm] => 1-phosphatidyl-1D-myo-inositol 4,5-bisphosphate (1-16:1, 2-18:1) [cell envelope]. 1-phosphatidyl-1D-myo-inositol 4,5-bisphosphate (1-16:1, 2-18:1) transport, cell envelope-cytoplasm (reversible), no gene assigned.
- 1-phosphatidyl-1D-myo-inositol 4,5-bisphosphate (1-16:1, 2-18:1) [cell envelope] => 1-phosphatidyl-1D-myo-inositol 4,5-bisphosphate (1-16:1, 2-18:1) [endoplasmic reticulum membrane]. 1-phosphatidyl-1D-myo-inositol 4,5-bisphosphate (1-16:1, 2-18:1) transport, cell envelope-ER membrane, no gene assigned.
- 1-phosphatidyl-1D-myo-inositol 4,5-bisphosphate (1-16:1, 2-18:1) [endoplasmic reticulum membrane] => 1-phosphatidyl-1D-myo-inositol 4,5-bisphosphate (1-16:1, 2-18:1) [cell envelope]. 1-phosphatidyl-1D-myo-inositol 4,5-bisphosphate (1-16:1, 2-18:1) transport, cell envelope-ER membrane (reversible), no gene assigned.
- 1-phosphatidyl-1D-myo-inositol 4,5-bisphosphate (1-16:1, 2-18:1) [cytoplasm] => 1-phosphatidyl-1D-myo-inositol 4,5-bisphosphate (1-16:1, 2-18:1) [nucleus]. 1-phosphatidyl-1D-myo-inositol 4,5-bisphosphate (1-16:1, 2-18:1) transport, nucleus-cytoplasm (reversible), no gene assigned.
- 1-phosphatidyl-1D-myo-inositol 4,5-bisphosphate (1-16:1, 2-18:1) [nucleus] => 1-phosphatidyl-1D-myo-inositol 4,5-bisphosphate (1-16:1, 2-18:1) [cytoplasm]. 1-phosphatidyl-1D-myo-inositol 4,5-bisphosphate (1-16:1, 2-18:1) transport, nucleus-cytoplasm, no gene assigned.
- 1-phosphatidyl-1D-myo-inositol 4,5-bisphosphate (1-18:0, 2-18:1) [cell envelope] => 1-phosphatidyl-1D-myo-inositol 4,5-bisphosphate (1-18:0, 2-18:1) [cytoplasm]. 1-phosphatidyl-1D-myo-inositol 4,5-bisphosphate (1-18:0, 2-18:1) transport, cell envelope-cytoplasm, no gene assigned.
- 1-phosphatidyl-1D-myo-inositol 4,5-bisphosphate (1-18:0, 2-18:1) [cytoplasm] => 1-phosphatidyl-1D-myo-inositol 4,5-bisphosphate (1-18:0, 2-18:1) [cell envelope]. 1-phosphatidyl-1D-myo-inositol 4,5-bisphosphate (1-18:0, 2-18:1) transport, cell envelope-cytoplasm (reversible), no gene assigned.
- 1-phosphatidyl-1D-myo-inositol 4,5-bisphosphate (1-18:0, 2-18:1) [cell envelope] => 1-phosphatidyl-1D-myo-inositol 4,5-bisphosphate (1-18:0, 2-18:1) [endoplasmic reticulum membrane]. 1-phosphatidyl-1D-myo-inositol 4,5-bisphosphate (1-18:0, 2-18:1) transport, cell envelope-ER membrane, no gene assigned.
- 1-phosphatidyl-1D-myo-inositol 4,5-bisphosphate (1-18:0, 2-18:1) [endoplasmic reticulum membrane] => 1-phosphatidyl-1D-myo-inositol 4,5-bisphosphate (1-18:0, 2-18:1) [cell envelope]. 1-phosphatidyl-1D-myo-inositol 4,5-bisphosphate (1-18:0, 2-18:1) transport, cell envelope-ER membrane (reversible), no gene assigned.
- 1-phosphatidyl-1D-myo-inositol 4,5-bisphosphate (1-18:0, 2-18:1) [cytoplasm] => 1-phosphatidyl-1D-myo-inositol 4,5-bisphosphate (1-18:0, 2-18:1) [nucleus]. 1-phosphatidyl-1D-myo-inositol 4,5-bisphosphate (1-18:0, 2-18:1) transport, nucleus-cytoplasm (reversible), no gene assigned.
- 1-phosphatidyl-1D-myo-inositol 4,5-bisphosphate (1-18:0, 2-18:1) [nucleus] => 1-phosphatidyl-1D-myo-inositol 4,5-bisphosphate (1-18:0, 2-18:1) [cytoplasm]. 1-phosphatidyl-1D-myo-inositol 4,5-bisphosphate (1-18:0, 2-18:1) transport, nucleus-cytoplasm, no gene assigned.
- 1-phosphatidyl-1D-myo-inositol 4,5-bisphosphate (1-18:1, 2-18:1) [cell envelope] => 1-phosphatidyl-1D-myo-inositol 4,5-bisphosphate (1-18:1, 2-18:1) [cytoplasm]. 1-phosphatidyl-1D-myo-inositol 4,5-bisphosphate (1-18:1, 2-18:1) transport, cell envelope-cytoplasm, no gene assigned.
- 1-phosphatidyl-1D-myo-inositol 4,5-bisphosphate (1-18:1, 2-18:1) [cytoplasm] => 1-phosphatidyl-1D-myo-inositol 4,5-bisphosphate (1-18:1, 2-18:1) [cell envelope]. 1-phosphatidyl-1D-myo-inositol 4,5-bisphosphate (1-18:1, 2-18:1) transport, cell envelope-cytoplasm (reversible), no gene assigned.
- 1-phosphatidyl-1D-myo-inositol 4,5-bisphosphate (1-18:1, 2-18:1) [cell envelope] => 1-phosphatidyl-1D-myo-inositol 4,5-bisphosphate (1-18:1, 2-18:1) [endoplasmic reticulum membrane]. 1-phosphatidyl-1D-myo-inositol 4,5-bisphosphate (1-18:1, 2-18:1) transport, cell envelope-ER membrane, no gene assigned.
- 1-phosphatidyl-1D-myo-inositol 4,5-bisphosphate (1-18:1, 2-18:1) [endoplasmic reticulum membrane] => 1-phosphatidyl-1D-myo-inositol 4,5-bisphosphate (1-18:1, 2-18:1) [cell envelope]. 1-phosphatidyl-1D-myo-inositol 4,5-bisphosphate (1-18:1, 2-18:1) transport, cell envelope-ER membrane (reversible), no gene assigned.
- 1-phosphatidyl-1D-myo-inositol 4,5-bisphosphate (1-18:1, 2-18:1) [cytoplasm] => 1-phosphatidyl-1D-myo-inositol 4,5-bisphosphate (1-18:1, 2-18:1) [nucleus]. 1-phosphatidyl-1D-myo-inositol 4,5-bisphosphate (1-18:1, 2-18:1) transport, nucleus-cytoplasm (reversible), no gene assigned.
- 1-phosphatidyl-1D-myo-inositol 4,5-bisphosphate (1-18:1, 2-18:1) [nucleus] => 1-phosphatidyl-1D-myo-inositol 4,5-bisphosphate (1-18:1, 2-18:1) [cytoplasm]. 1-phosphatidyl-1D-myo-inositol 4,5-bisphosphate (1-18:1, 2-18:1) transport, nucleus-cytoplasm, no gene assigned.
- 1-phosphatidyl-1D-myo-inositol 4-phosphate (1-16:0, 2-16:1) [cell envelope] => 1-phosphatidyl-1D-myo-inositol 4-phosphate (1-16:0, 2-16:1) [cytoplasm]. 1-phosphatidyl-1D-myo-inositol 4-phosphate (1-16:0, 2-16:1) transport, cell envelope-cytoplasm, no gene assigned.
- 1-phosphatidyl-1D-myo-inositol 4-phosphate (1-16:0, 2-16:1) [cytoplasm] => 1-phosphatidyl-1D-myo-inositol 4-phosphate (1-16:0, 2-16:1) [cell envelope]. 1-phosphatidyl-1D-myo-inositol 4-phosphate (1-16:0, 2-16:1) transport, cell envelope-cytoplasm (reversible), no gene assigned.
- 1-phosphatidyl-1D-myo-inositol 4-phosphate (1-16:0, 2-16:1) [cell envelope] => 1-phosphatidyl-1D-myo-inositol 4-phosphate (1-16:0, 2-16:1) [endoplasmic reticulum membrane]. 1-phosphatidyl-1D-myo-inositol 4-phosphate (1-16:0, 2-16:1) transport, cell envelope-ER membrane, no gene assigned.
- 1-phosphatidyl-1D-myo-inositol 4-phosphate (1-16:0, 2-16:1) [endoplasmic reticulum membrane] => 1-phosphatidyl-1D-myo-inositol 4-phosphate (1-16:0, 2-16:1) [cell envelope]. 1-phosphatidyl-1D-myo-inositol 4-phosphate (1-16:0, 2-16:1) transport, cell envelope-ER membrane (reversible), no gene assigned.
- 1-phosphatidyl-1D-myo-inositol 4-phosphate (1-16:1, 2-16:1) [cell envelope] => 1-phosphatidyl-1D-myo-inositol 4-phosphate (1-16:1, 2-16:1) [cytoplasm]. 1-phosphatidyl-1D-myo-inositol 4-phosphate (1-16:1, 2-16:1) transport, cell envelope-cytoplasm, no gene assigned.
- 1-phosphatidyl-1D-myo-inositol 4-phosphate (1-16:1, 2-16:1) [cytoplasm] => 1-phosphatidyl-1D-myo-inositol 4-phosphate (1-16:1, 2-16:1) [cell envelope]. 1-phosphatidyl-1D-myo-inositol 4-phosphate (1-16:1, 2-16:1) transport, cell envelope-cytoplasm (reversible), no gene assigned.
- 1-phosphatidyl-1D-myo-inositol 4-phosphate (1-16:1, 2-16:1) [cell envelope] => 1-phosphatidyl-1D-myo-inositol 4-phosphate (1-16:1, 2-16:1) [endoplasmic reticulum membrane]. 1-phosphatidyl-1D-myo-inositol 4-phosphate (1-16:1, 2-16:1) transport, cell envelope-ER membrane, no gene assigned.
- 1-phosphatidyl-1D-myo-inositol 4-phosphate (1-16:1, 2-16:1) [endoplasmic reticulum membrane] => 1-phosphatidyl-1D-myo-inositol 4-phosphate (1-16:1, 2-16:1) [cell envelope]. 1-phosphatidyl-1D-myo-inositol 4-phosphate (1-16:1, 2-16:1) transport, cell envelope-ER membrane (reversible), no gene assigned.
- 1-phosphatidyl-1D-myo-inositol 4-phosphate (1-18:0, 2-16:1) [cell envelope] => 1-phosphatidyl-1D-myo-inositol 4-phosphate (1-18:0, 2-16:1) [cytoplasm]. 1-phosphatidyl-1D-myo-inositol 4-phosphate (1-18:0, 2-16:1) transport, cell envelope-cytoplasm, no gene assigned.
- 1-phosphatidyl-1D-myo-inositol 4-phosphate (1-18:0, 2-16:1) [cytoplasm] => 1-phosphatidyl-1D-myo-inositol 4-phosphate (1-18:0, 2-16:1) [cell envelope]. 1-phosphatidyl-1D-myo-inositol 4-phosphate (1-18:0, 2-16:1) transport, cell envelope-cytoplasm (reversible), no gene assigned.
- 1-phosphatidyl-1D-myo-inositol 4-phosphate (1-18:0, 2-16:1) [cell envelope] => 1-phosphatidyl-1D-myo-inositol 4-phosphate (1-18:0, 2-16:1) [endoplasmic reticulum membrane]. 1-phosphatidyl-1D-myo-inositol 4-phosphate (1-18:0, 2-16:1) transport, cell envelope-ER membrane, no gene assigned.
- 1-phosphatidyl-1D-myo-inositol 4-phosphate (1-18:0, 2-16:1) [endoplasmic reticulum membrane] => 1-phosphatidyl-1D-myo-inositol 4-phosphate (1-18:0, 2-16:1) [cell envelope]. 1-phosphatidyl-1D-myo-inositol 4-phosphate (1-18:0, 2-16:1) transport, cell envelope-ER membrane (reversible), no gene assigned.
- 1-phosphatidyl-1D-myo-inositol 4-phosphate (1-18:1, 2-16:1) [cell envelope] => 1-phosphatidyl-1D-myo-inositol 4-phosphate (1-18:1, 2-16:1) [cytoplasm]. 1-phosphatidyl-1D-myo-inositol 4-phosphate (1-18:1, 2-16:1) transport, cell envelope-cytoplasm, no gene assigned.
- 1-phosphatidyl-1D-myo-inositol 4-phosphate (1-18:1, 2-16:1) [cytoplasm] => 1-phosphatidyl-1D-myo-inositol 4-phosphate (1-18:1, 2-16:1) [cell envelope]. 1-phosphatidyl-1D-myo-inositol 4-phosphate (1-18:1, 2-16:1) transport, cell envelope-cytoplasm (reversible), no gene assigned.
- 1-phosphatidyl-1D-myo-inositol 4-phosphate (1-18:1, 2-16:1) [cell envelope] => 1-phosphatidyl-1D-myo-inositol 4-phosphate (1-18:1, 2-16:1) [endoplasmic reticulum membrane]. 1-phosphatidyl-1D-myo-inositol 4-phosphate (1-18:1, 2-16:1) transport, cell envelope-ER membrane, no gene assigned.
- 1-phosphatidyl-1D-myo-inositol 4-phosphate (1-18:1, 2-16:1) [endoplasmic reticulum membrane] => 1-phosphatidyl-1D-myo-inositol 4-phosphate (1-18:1, 2-16:1) [cell envelope]. 1-phosphatidyl-1D-myo-inositol 4-phosphate (1-18:1, 2-16:1) transport, cell envelope-ER membrane (reversible), no gene assigned.
- 1-phosphatidyl-1D-myo-inositol 4-phosphate (1-16:0, 2-18:1) [cell envelope] => 1-phosphatidyl-1D-myo-inositol 4-phosphate (1-16:0, 2-18:1) [cytoplasm]. 1-phosphatidyl-1D-myo-inositol 4-phosphate (1-16:0, 2-18:1) transport, cell envelope-cytoplasm, no gene assigned.
- 1-phosphatidyl-1D-myo-inositol 4-phosphate (1-16:0, 2-18:1) [cytoplasm] => 1-phosphatidyl-1D-myo-inositol 4-phosphate (1-16:0, 2-18:1) [cell envelope]. 1-phosphatidyl-1D-myo-inositol 4-phosphate (1-16:0, 2-18:1) transport, cell envelope-cytoplasm (reversible), no gene assigned.
- 1-phosphatidyl-1D-myo-inositol 4-phosphate (1-16:0, 2-18:1) [cell envelope] => 1-phosphatidyl-1D-myo-inositol 4-phosphate (1-16:0, 2-18:1) [endoplasmic reticulum membrane]. 1-phosphatidyl-1D-myo-inositol 4-phosphate (1-16:0, 2-18:1) transport, cell envelope-ER membrane, no gene assigned.
- 1-phosphatidyl-1D-myo-inositol 4-phosphate (1-16:0, 2-18:1) [endoplasmic reticulum membrane] => 1-phosphatidyl-1D-myo-inositol 4-phosphate (1-16:0, 2-18:1) [cell envelope]. 1-phosphatidyl-1D-myo-inositol 4-phosphate (1-16:0, 2-18:1) transport, cell envelope-ER membrane (reversible), no gene assigned.
- 1-phosphatidyl-1D-myo-inositol 4-phosphate (1-16:1, 2-18:1) [cell envelope] => 1-phosphatidyl-1D-myo-inositol 4-phosphate (1-16:1, 2-18:1) [cytoplasm]. 1-phosphatidyl-1D-myo-inositol 4-phosphate (1-16:1, 2-18:1) transport, cell envelope-cytoplasm, no gene assigned.
- 1-phosphatidyl-1D-myo-inositol 4-phosphate (1-16:1, 2-18:1) [cytoplasm] => 1-phosphatidyl-1D-myo-inositol 4-phosphate (1-16:1, 2-18:1) [cell envelope]. 1-phosphatidyl-1D-myo-inositol 4-phosphate (1-16:1, 2-18:1) transport, cell envelope-cytoplasm (reversible), no gene assigned.
- 1-phosphatidyl-1D-myo-inositol 4-phosphate (1-16:1, 2-18:1) [cell envelope] => 1-phosphatidyl-1D-myo-inositol 4-phosphate (1-16:1, 2-18:1) [endoplasmic reticulum membrane]. 1-phosphatidyl-1D-myo-inositol 4-phosphate (1-16:1, 2-18:1) transport, cell envelope-ER membrane, no gene assigned.
- 1-phosphatidyl-1D-myo-inositol 4-phosphate (1-16:1, 2-18:1) [endoplasmic reticulum membrane] => 1-phosphatidyl-1D-myo-inositol 4-phosphate (1-16:1, 2-18:1) [cell envelope]. 1-phosphatidyl-1D-myo-inositol 4-phosphate (1-16:1, 2-18:1) transport, cell envelope-ER membrane (reversible), no gene assigned.
- 1-phosphatidyl-1D-myo-inositol 4-phosphate (1-18:0, 2-18:1) [cell envelope] => 1-phosphatidyl-1D-myo-inositol 4-phosphate (1-18:0, 2-18:1) [cytoplasm]. 1-phosphatidyl-1D-myo-inositol 4-phosphate (1-18:0, 2-18:1) transport, cell envelope-cytoplasm, no gene assigned.
- 1-phosphatidyl-1D-myo-inositol 4-phosphate (1-18:0, 2-18:1) [cytoplasm] => 1-phosphatidyl-1D-myo-inositol 4-phosphate (1-18:0, 2-18:1) [cell envelope]. 1-phosphatidyl-1D-myo-inositol 4-phosphate (1-18:0, 2-18:1) transport, cell envelope-cytoplasm (reversible), no gene assigned.
- 1-phosphatidyl-1D-myo-inositol 4-phosphate (1-18:0, 2-18:1) [cell envelope] => 1-phosphatidyl-1D-myo-inositol 4-phosphate (1-18:0, 2-18:1) [endoplasmic reticulum membrane]. 1-phosphatidyl-1D-myo-inositol 4-phosphate (1-18:0, 2-18:1) transport, cell envelope-ER membrane, no gene assigned.
- 1-phosphatidyl-1D-myo-inositol 4-phosphate (1-18:0, 2-18:1) [endoplasmic reticulum membrane] => 1-phosphatidyl-1D-myo-inositol 4-phosphate (1-18:0, 2-18:1) [cell envelope]. 1-phosphatidyl-1D-myo-inositol 4-phosphate (1-18:0, 2-18:1) transport, cell envelope-ER membrane (reversible), no gene assigned.
- 1-phosphatidyl-1D-myo-inositol 4-phosphate (1-18:1, 2-18:1) [cell envelope] => 1-phosphatidyl-1D-myo-inositol 4-phosphate (1-18:1, 2-18:1) [cytoplasm]. 1-phosphatidyl-1D-myo-inositol 4-phosphate (1-18:1, 2-18:1) transport, cell envelope-cytoplasm, no gene assigned.
- 1-phosphatidyl-1D-myo-inositol 4-phosphate (1-18:1, 2-18:1) [cytoplasm] => 1-phosphatidyl-1D-myo-inositol 4-phosphate (1-18:1, 2-18:1) [cell envelope]. 1-phosphatidyl-1D-myo-inositol 4-phosphate (1-18:1, 2-18:1) transport, cell envelope-cytoplasm (reversible), no gene assigned.
- 1-phosphatidyl-1D-myo-inositol 4-phosphate (1-18:1, 2-18:1) [cell envelope] => 1-phosphatidyl-1D-myo-inositol 4-phosphate (1-18:1, 2-18:1) [endoplasmic reticulum membrane]. 1-phosphatidyl-1D-myo-inositol 4-phosphate (1-18:1, 2-18:1) transport, cell envelope-ER membrane, no gene assigned.
- 1-phosphatidyl-1D-myo-inositol 4-phosphate (1-18:1, 2-18:1) [endoplasmic reticulum membrane] => 1-phosphatidyl-1D-myo-inositol 4-phosphate (1-18:1, 2-18:1) [cell envelope]. 1-phosphatidyl-1D-myo-inositol 4-phosphate (1-18:1, 2-18:1) transport, cell envelope-ER membrane (reversible), no gene assigned.
- 1-phosphatidyl-1D-myo-inositol 3,5-bisphosphate (1-16:0, 2-16:1) [vacuolar membrane] => 1-phosphatidyl-1D-myo-inositol 3,5-bisphosphate (1-16:0, 2-16:1) [cytoplasm]. 1-phosphatidyl-1D-myo-inositol 3,5-bisphosphate (1-16:0, 2-16:1) transport, vacuolar membrane-cytoplasm, no gene assigned.
- 1-phosphatidyl-1D-myo-inositol 3,5-bisphosphate (1-16:0, 2-16:1) [cytoplasm] => 1-phosphatidyl-1D-myo-inositol 3,5-bisphosphate (1-16:0, 2-16:1) [vacuolar membrane]. 1-phosphatidyl-1D-myo-inositol 3,5-bisphosphate (1-16:0, 2-16:1) transport, vacuolar membrane-cytoplasm (reversible), no gene assigned.
- 1-phosphatidyl-1D-myo-inositol 3,5-bisphosphate (1-16:0, 2-16:1) [vacuolar membrane] => 1-phosphatidyl-1D-myo-inositol 3,5-bisphosphate (1-16:0, 2-16:1) [cell envelope]. 1-phosphatidyl-1D-myo-inositol 3,5-bisphosphate (1-16:0, 2-16:1) transport, vacuolar membrane-cell envelope, no gene assigned.
- 1-phosphatidyl-1D-myo-inositol 3,5-bisphosphate (1-16:0, 2-16:1) [cell envelope] => 1-phosphatidyl-1D-myo-inositol 3,5-bisphosphate (1-16:0, 2-16:1) [vacuolar membrane]. 1-phosphatidyl-1D-myo-inositol 3,5-bisphosphate (1-16:0, 2-16:1) transport, vacuolar membrane-cell envelope (reversible), no gene assigned.
- 1-phosphatidyl-1D-myo-inositol 3,5-bisphosphate (1-16:1, 2-16:1) [vacuolar membrane] => 1-phosphatidyl-1D-myo-inositol 3,5-bisphosphate (1-16:1, 2-16:1) [cytoplasm]. 1-phosphatidyl-1D-myo-inositol 3,5-bisphosphate (1-16:1, 2-16:1) transport, vacuolar membrane-cytoplasm, no gene assigned.
- 1-phosphatidyl-1D-myo-inositol 3,5-bisphosphate (1-16:1, 2-16:1) [cytoplasm] => 1-phosphatidyl-1D-myo-inositol 3,5-bisphosphate (1-16:1, 2-16:1) [vacuolar membrane]. 1-phosphatidyl-1D-myo-inositol 3,5-bisphosphate (1-16:1, 2-16:1) transport, vacuolar membrane-cytoplasm (reversible), no gene assigned.
- 1-phosphatidyl-1D-myo-inositol 3,5-bisphosphate (1-16:1, 2-16:1) [vacuolar membrane] => 1-phosphatidyl-1D-myo-inositol 3,5-bisphosphate (1-16:1, 2-16:1) [cell envelope]. 1-phosphatidyl-1D-myo-inositol 3,5-bisphosphate (1-16:1, 2-16:1) transport, vacuolar membrane-cell envelope, no gene assigned.
- 1-phosphatidyl-1D-myo-inositol 3,5-bisphosphate (1-16:1, 2-16:1) [cell envelope] => 1-phosphatidyl-1D-myo-inositol 3,5-bisphosphate (1-16:1, 2-16:1) [vacuolar membrane]. 1-phosphatidyl-1D-myo-inositol 3,5-bisphosphate (1-16:1, 2-16:1) transport, vacuolar membrane-cell envelope (reversible), no gene assigned.
- 1-phosphatidyl-1D-myo-inositol 3,5-bisphosphate (1-18:0, 2-16:1) [vacuolar membrane] => 1-phosphatidyl-1D-myo-inositol 3,5-bisphosphate (1-18:0, 2-16:1) [cytoplasm]. 1-phosphatidyl-1D-myo-inositol 3,5-bisphosphate (1-18:0, 2-16:1) transport, vacuolar membrane-cytoplasm, no gene assigned.
- 1-phosphatidyl-1D-myo-inositol 3,5-bisphosphate (1-18:0, 2-16:1) [cytoplasm] => 1-phosphatidyl-1D-myo-inositol 3,5-bisphosphate (1-18:0, 2-16:1) [vacuolar membrane]. 1-phosphatidyl-1D-myo-inositol 3,5-bisphosphate (1-18:0, 2-16:1) transport, vacuolar membrane-cytoplasm (reversible), no gene assigned.
- 1-phosphatidyl-1D-myo-inositol 3,5-bisphosphate (1-18:0, 2-16:1) [vacuolar membrane] => 1-phosphatidyl-1D-myo-inositol 3,5-bisphosphate (1-18:0, 2-16:1) [cell envelope]. 1-phosphatidyl-1D-myo-inositol 3,5-bisphosphate (1-18:0, 2-16:1) transport, vacuolar membrane-cell envelope, no gene assigned.
- 1-phosphatidyl-1D-myo-inositol 3,5-bisphosphate (1-18:0, 2-16:1) [cell envelope] => 1-phosphatidyl-1D-myo-inositol 3,5-bisphosphate (1-18:0, 2-16:1) [vacuolar membrane]. 1-phosphatidyl-1D-myo-inositol 3,5-bisphosphate (1-18:0, 2-16:1) transport, vacuolar membrane-cell envelope (reversible), no gene assigned.
- 1-phosphatidyl-1D-myo-inositol 3,5-bisphosphate (1-18:1, 2-16:1) [vacuolar membrane] => 1-phosphatidyl-1D-myo-inositol 3,5-bisphosphate (1-18:1, 2-16:1) [cytoplasm]. 1-phosphatidyl-1D-myo-inositol 3,5-bisphosphate (1-18:1, 2-16:1) transport, vacuolar membrane-cytoplasm, no gene assigned.
- 1-phosphatidyl-1D-myo-inositol 3,5-bisphosphate (1-18:1, 2-16:1) [cytoplasm] => 1-phosphatidyl-1D-myo-inositol 3,5-bisphosphate (1-18:1, 2-16:1) [vacuolar membrane]. 1-phosphatidyl-1D-myo-inositol 3,5-bisphosphate (1-18:1, 2-16:1) transport, vacuolar membrane-cytoplasm (reversible), no gene assigned.
- 1-phosphatidyl-1D-myo-inositol 3,5-bisphosphate (1-18:1, 2-16:1) [vacuolar membrane] => 1-phosphatidyl-1D-myo-inositol 3,5-bisphosphate (1-18:1, 2-16:1) [cell envelope]. 1-phosphatidyl-1D-myo-inositol 3,5-bisphosphate (1-18:1, 2-16:1) transport, vacuolar membrane-cell envelope, no gene assigned.
- 1-phosphatidyl-1D-myo-inositol 3,5-bisphosphate (1-18:1, 2-16:1) [cell envelope] => 1-phosphatidyl-1D-myo-inositol 3,5-bisphosphate (1-18:1, 2-16:1) [vacuolar membrane]. 1-phosphatidyl-1D-myo-inositol 3,5-bisphosphate (1-18:1, 2-16:1) transport, vacuolar membrane-cell envelope (reversible), no gene assigned.
- 1-phosphatidyl-1D-myo-inositol 3,5-bisphosphate (1-16:0, 2-18:1) [vacuolar membrane] => 1-phosphatidyl-1D-myo-inositol 3,5-bisphosphate (1-16:0, 2-18:1) [cytoplasm]. 1-phosphatidyl-1D-myo-inositol 3,5-bisphosphate (1-16:0, 2-18:1) transport, vacuolar membrane-cytoplasm, no gene assigned.
- 1-phosphatidyl-1D-myo-inositol 3,5-bisphosphate (1-16:0, 2-18:1) [cytoplasm] => 1-phosphatidyl-1D-myo-inositol 3,5-bisphosphate (1-16:0, 2-18:1) [vacuolar membrane]. 1-phosphatidyl-1D-myo-inositol 3,5-bisphosphate (1-16:0, 2-18:1) transport, vacuolar membrane-cytoplasm (reversible), no gene assigned.
- 1-phosphatidyl-1D-myo-inositol 3,5-bisphosphate (1-16:0, 2-18:1) [vacuolar membrane] => 1-phosphatidyl-1D-myo-inositol 3,5-bisphosphate (1-16:0, 2-18:1) [cell envelope]. 1-phosphatidyl-1D-myo-inositol 3,5-bisphosphate (1-16:0, 2-18:1) transport, vacuolar membrane-cell envelope, no gene assigned.
- 1-phosphatidyl-1D-myo-inositol 3,5-bisphosphate (1-16:0, 2-18:1) [cell envelope] => 1-phosphatidyl-1D-myo-inositol 3,5-bisphosphate (1-16:0, 2-18:1) [vacuolar membrane]. 1-phosphatidyl-1D-myo-inositol 3,5-bisphosphate (1-16:0, 2-18:1) transport, vacuolar membrane-cell envelope (reversible), no gene assigned.
- 1-phosphatidyl-1D-myo-inositol 3,5-bisphosphate (1-16:1, 2-18:1) [vacuolar membrane] => 1-phosphatidyl-1D-myo-inositol 3,5-bisphosphate (1-16:1, 2-18:1) [cytoplasm]. 1-phosphatidyl-1D-myo-inositol 3,5-bisphosphate (1-16:1, 2-18:1) transport, vacuolar membrane-cytoplasm, no gene assigned.
- 1-phosphatidyl-1D-myo-inositol 3,5-bisphosphate (1-16:1, 2-18:1) [cytoplasm] => 1-phosphatidyl-1D-myo-inositol 3,5-bisphosphate (1-16:1, 2-18:1) [vacuolar membrane]. 1-phosphatidyl-1D-myo-inositol 3,5-bisphosphate (1-16:1, 2-18:1) transport, vacuolar membrane-cytoplasm (reversible), no gene assigned.
- 1-phosphatidyl-1D-myo-inositol 3,5-bisphosphate (1-16:1, 2-18:1) [vacuolar membrane] => 1-phosphatidyl-1D-myo-inositol 3,5-bisphosphate (1-16:1, 2-18:1) [cell envelope]. 1-phosphatidyl-1D-myo-inositol 3,5-bisphosphate (1-16:1, 2-18:1) transport, vacuolar membrane-cell envelope, no gene assigned.
- 1-phosphatidyl-1D-myo-inositol 3,5-bisphosphate (1-16:1, 2-18:1) [cell envelope] => 1-phosphatidyl-1D-myo-inositol 3,5-bisphosphate (1-16:1, 2-18:1) [vacuolar membrane]. 1-phosphatidyl-1D-myo-inositol 3,5-bisphosphate (1-16:1, 2-18:1) transport, vacuolar membrane-cell envelope (reversible), no gene assigned.
- 1-phosphatidyl-1D-myo-inositol 3,5-bisphosphate (1-18:0, 2-18:1) [vacuolar membrane] => 1-phosphatidyl-1D-myo-inositol 3,5-bisphosphate (1-18:0, 2-18:1) [cytoplasm]. 1-phosphatidyl-1D-myo-inositol 3,5-bisphosphate (1-18:0, 2-18:1) transport, vacuolar membrane-cytoplasm, no gene assigned.
- 1-phosphatidyl-1D-myo-inositol 3,5-bisphosphate (1-18:0, 2-18:1) [cytoplasm] => 1-phosphatidyl-1D-myo-inositol 3,5-bisphosphate (1-18:0, 2-18:1) [vacuolar membrane]. 1-phosphatidyl-1D-myo-inositol 3,5-bisphosphate (1-18:0, 2-18:1) transport, vacuolar membrane-cytoplasm (reversible), no gene assigned.
- 1-phosphatidyl-1D-myo-inositol 3,5-bisphosphate (1-18:0, 2-18:1) [vacuolar membrane] => 1-phosphatidyl-1D-myo-inositol 3,5-bisphosphate (1-18:0, 2-18:1) [cell envelope]. 1-phosphatidyl-1D-myo-inositol 3,5-bisphosphate (1-18:0, 2-18:1) transport, vacuolar membrane-cell envelope, no gene assigned.
- 1-phosphatidyl-1D-myo-inositol 3,5-bisphosphate (1-18:0, 2-18:1) [cell envelope] => 1-phosphatidyl-1D-myo-inositol 3,5-bisphosphate (1-18:0, 2-18:1) [vacuolar membrane]. 1-phosphatidyl-1D-myo-inositol 3,5-bisphosphate (1-18:0, 2-18:1) transport, vacuolar membrane-cell envelope (reversible), no gene assigned.
- 1-phosphatidyl-1D-myo-inositol 3,5-bisphosphate (1-18:1, 2-18:1) [vacuolar membrane] => 1-phosphatidyl-1D-myo-inositol 3,5-bisphosphate (1-18:1, 2-18:1) [cytoplasm]. 1-phosphatidyl-1D-myo-inositol 3,5-bisphosphate (1-18:1, 2-18:1) transport, vacuolar membrane-cytoplasm, no gene assigned.
- 1-phosphatidyl-1D-myo-inositol 3,5-bisphosphate (1-18:1, 2-18:1) [cytoplasm] => 1-phosphatidyl-1D-myo-inositol 3,5-bisphosphate (1-18:1, 2-18:1) [vacuolar membrane]. 1-phosphatidyl-1D-myo-inositol 3,5-bisphosphate (1-18:1, 2-18:1) transport, vacuolar membrane-cytoplasm (reversible), no gene assigned.
- 1-phosphatidyl-1D-myo-inositol 3,5-bisphosphate (1-18:1, 2-18:1) [vacuolar membrane] => 1-phosphatidyl-1D-myo-inositol 3,5-bisphosphate (1-18:1, 2-18:1) [cell envelope]. 1-phosphatidyl-1D-myo-inositol 3,5-bisphosphate (1-18:1, 2-18:1) transport, vacuolar membrane-cell envelope, no gene assigned.
- 1-phosphatidyl-1D-myo-inositol 3,5-bisphosphate (1-18:1, 2-18:1) [cell envelope] => 1-phosphatidyl-1D-myo-inositol 3,5-bisphosphate (1-18:1, 2-18:1) [vacuolar membrane]. 1-phosphatidyl-1D-myo-inositol 3,5-bisphosphate (1-18:1, 2-18:1) transport, vacuolar membrane-cell envelope (reversible), no gene assigned.
- triglyceride (1-16:0, 2-16:1, 3-16:0) [endoplasmic reticulum membrane] => triglyceride (1-16:0, 2-16:1, 3-16:0) [lipid particle]. TAG (1-16:0, 2-16:1, 3-16:0) transport, ER membrane-lipid particle, no gene assigned.
- triglyceride (1-16:0, 2-16:1, 3-16:0) [lipid particle] => triglyceride (1-16:0, 2-16:1, 3-16:0) [endoplasmic reticulum membrane]. TAG (1-16:0, 2-16:1, 3-16:0) transport, ER membrane-lipid particle (reversible), no gene assigned.
- triglyceride (1-16:0, 2-16:1, 3-16:1) [endoplasmic reticulum membrane] => triglyceride (1-16:0, 2-16:1, 3-16:1) [lipid particle]. TAG (1-16:0, 2-16:1, 3-16:1) transport, ER membrane-lipid particle, no gene assigned.
- triglyceride (1-16:0, 2-16:1, 3-16:1) [lipid particle] => triglyceride (1-16:0, 2-16:1, 3-16:1) [endoplasmic reticulum membrane]. TAG (1-16:0, 2-16:1, 3-16:1) transport, ER membrane-lipid particle (reversible), no gene assigned.
- triglyceride (1-16:0, 2-16:1, 3-18:0) [endoplasmic reticulum membrane] => triglyceride (1-16:0, 2-16:1, 3-18:0) [lipid particle]. TAG (1-16:0, 2-16:1, 3-18:0) transport, ER membrane-lipid particle, no gene assigned.
- triglyceride (1-16:0, 2-16:1, 3-18:0) [lipid particle] => triglyceride (1-16:0, 2-16:1, 3-18:0) [endoplasmic reticulum membrane]. TAG (1-16:0, 2-16:1, 3-18:0) transport, ER membrane-lipid particle (reversible), no gene assigned.
- triglyceride (1-16:0, 2-16:1, 3-18:1) [endoplasmic reticulum membrane] => triglyceride (1-16:0, 2-16:1, 3-18:1) [lipid particle]. TAG (1-16:0, 2-16:1, 3-18:1) transport, ER membrane-lipid particle, no gene assigned.
- triglyceride (1-16:0, 2-16:1, 3-18:1) [lipid particle] => triglyceride (1-16:0, 2-16:1, 3-18:1) [endoplasmic reticulum membrane]. TAG (1-16:0, 2-16:1, 3-18:1) transport, ER membrane-lipid particle (reversible), no gene assigned.
- triglyceride (1-16:1, 2-16:1, 3-16:0) [endoplasmic reticulum membrane] => triglyceride (1-16:1, 2-16:1, 3-16:0) [lipid particle]. TAG (1-16:1, 2-16:1, 3-16:0) transport, ER membrane-lipid particle, no gene assigned.
- triglyceride (1-16:1, 2-16:1, 3-16:0) [lipid particle] => triglyceride (1-16:1, 2-16:1, 3-16:0) [endoplasmic reticulum membrane]. TAG (1-16:1, 2-16:1, 3-16:0) transport, ER membrane-lipid particle (reversible), no gene assigned.
- triglyceride (1-16:1, 2-16:1, 3-16:1) [endoplasmic reticulum membrane] => triglyceride (1-16:1, 2-16:1, 3-16:1) [lipid particle]. TAG (1-16:1, 2-16:1, 3-16:1) transport, ER membrane-lipid particle, no gene assigned.
- triglyceride (1-16:1, 2-16:1, 3-16:1) [lipid particle] => triglyceride (1-16:1, 2-16:1, 3-16:1) [endoplasmic reticulum membrane]. TAG (1-16:1, 2-16:1, 3-16:1) transport, ER membrane-lipid particle (reversible), no gene assigned.
- triglyceride (1-16:1, 2-16:1, 3-18:0) [endoplasmic reticulum membrane] => triglyceride (1-16:1, 2-16:1, 3-18:0) [lipid particle]. TAG (1-16:1, 2-16:1, 3-18:0) transport, ER membrane-lipid particle, no gene assigned.
- triglyceride (1-16:1, 2-16:1, 3-18:0) [lipid particle] => triglyceride (1-16:1, 2-16:1, 3-18:0) [endoplasmic reticulum membrane]. TAG (1-16:1, 2-16:1, 3-18:0) transport, ER membrane-lipid particle (reversible), no gene assigned.
- triglyceride (1-16:1, 2-16:1, 3-18:1) [endoplasmic reticulum membrane] => triglyceride (1-16:1, 2-16:1, 3-18:1) [lipid particle]. TAG (1-16:1, 2-16:1, 3-18:1) transport, ER membrane-lipid particle, no gene assigned.
- triglyceride (1-16:1, 2-16:1, 3-18:1) [lipid particle] => triglyceride (1-16:1, 2-16:1, 3-18:1) [endoplasmic reticulum membrane]. TAG (1-16:1, 2-16:1, 3-18:1) transport, ER membrane-lipid particle (reversible), no gene assigned.
- triglyceride (1-18:0, 2-16:1, 3-16:0) [endoplasmic reticulum membrane] => triglyceride (1-18:0, 2-16:1, 3-16:0) [lipid particle]. TAG (1-18:0, 2-16:1, 3-16:0) transport, ER membrane-lipid particle, no gene assigned.
- triglyceride (1-18:0, 2-16:1, 3-16:0) [lipid particle] => triglyceride (1-18:0, 2-16:1, 3-16:0) [endoplasmic reticulum membrane]. TAG (1-18:0, 2-16:1, 3-16:0) transport, ER membrane-lipid particle (reversible), no gene assigned.
- triglyceride (1-18:0, 2-16:1, 3-16:1) [endoplasmic reticulum membrane] => triglyceride (1-18:0, 2-16:1, 3-16:1) [lipid particle]. TAG (1-18:0, 2-16:1, 3-16:1) transport, ER membrane-lipid particle, no gene assigned.
- triglyceride (1-18:0, 2-16:1, 3-16:1) [lipid particle] => triglyceride (1-18:0, 2-16:1, 3-16:1) [endoplasmic reticulum membrane]. TAG (1-18:0, 2-16:1, 3-16:1) transport, ER membrane-lipid particle (reversible), no gene assigned.
- triglyceride (1-18:0, 2-16:1, 3-18:0) [endoplasmic reticulum membrane] => triglyceride (1-18:0, 2-16:1, 3-18:0) [lipid particle]. TAG (1-18:0, 2-16:1, 3-18:0) transport, ER membrane-lipid particle, no gene assigned.
- triglyceride (1-18:0, 2-16:1, 3-18:0) [lipid particle] => triglyceride (1-18:0, 2-16:1, 3-18:0) [endoplasmic reticulum membrane]. TAG (1-18:0, 2-16:1, 3-18:0) transport, ER membrane-lipid particle (reversible), no gene assigned.
- triglyceride (1-18:0, 2-16:1, 3-18:1) [endoplasmic reticulum membrane] => triglyceride (1-18:0, 2-16:1, 3-18:1) [lipid particle]. TAG (1-18:0, 2-16:1, 3-18:1) transport, ER membrane-lipid particle, no gene assigned.
- triglyceride (1-18:0, 2-16:1, 3-18:1) [lipid particle] => triglyceride (1-18:0, 2-16:1, 3-18:1) [endoplasmic reticulum membrane]. TAG (1-18:0, 2-16:1, 3-18:1) transport, ER membrane-lipid particle (reversible), no gene assigned.
- triglyceride (1-18:1, 2-16:1, 3-16:0) [endoplasmic reticulum membrane] => triglyceride (1-18:1, 2-16:1, 3-16:0) [lipid particle]. TAG (1-18:1, 2-16:1, 3-16:0) transport, ER membrane-lipid particle, no gene assigned.
- triglyceride (1-18:1, 2-16:1, 3-16:0) [lipid particle] => triglyceride (1-18:1, 2-16:1, 3-16:0) [endoplasmic reticulum membrane]. TAG (1-18:1, 2-16:1, 3-16:0) transport, ER membrane-lipid particle (reversible), no gene assigned.
- triglyceride (1-18:1, 2-16:1, 3-16:1) [endoplasmic reticulum membrane] => triglyceride (1-18:1, 2-16:1, 3-16:1) [lipid particle]. TAG (1-18:1, 2-16:1, 3-16:1) transport, ER membrane-lipid particle, no gene assigned.
- triglyceride (1-18:1, 2-16:1, 3-16:1) [lipid particle] => triglyceride (1-18:1, 2-16:1, 3-16:1) [endoplasmic reticulum membrane]. TAG (1-18:1, 2-16:1, 3-16:1) transport, ER membrane-lipid particle (reversible), no gene assigned.
- triglyceride (1-18:1, 2-16:1, 3-18:0) [endoplasmic reticulum membrane] => triglyceride (1-18:1, 2-16:1, 3-18:0) [lipid particle]. TAG (1-18:1, 2-16:1, 3-18:0) transport, ER membrane-lipid particle, no gene assigned.
- triglyceride (1-18:1, 2-16:1, 3-18:0) [lipid particle] => triglyceride (1-18:1, 2-16:1, 3-18:0) [endoplasmic reticulum membrane]. TAG (1-18:1, 2-16:1, 3-18:0) transport, ER membrane-lipid particle (reversible), no gene assigned.
- triglyceride (1-18:1, 2-16:1, 3-18:1) [endoplasmic reticulum membrane] => triglyceride (1-18:1, 2-16:1, 3-18:1) [lipid particle]. TAG (1-18:1, 2-16:1, 3-18:1) transport, ER membrane-lipid particle, no gene assigned.
- triglyceride (1-18:1, 2-16:1, 3-18:1) [lipid particle] => triglyceride (1-18:1, 2-16:1, 3-18:1) [endoplasmic reticulum membrane]. TAG (1-18:1, 2-16:1, 3-18:1) transport, ER membrane-lipid particle (reversible), no gene assigned.
- triglyceride (1-16:0, 2-18:1, 3-16:0) [endoplasmic reticulum membrane] => triglyceride (1-16:0, 2-18:1, 3-16:0) [lipid particle]. TAG (1-16:0, 2-18:1, 3-16:0) transport, ER membrane-lipid particle, no gene assigned.
- triglyceride (1-16:0, 2-18:1, 3-16:0) [lipid particle] => triglyceride (1-16:0, 2-18:1, 3-16:0) [endoplasmic reticulum membrane]. TAG (1-16:0, 2-18:1, 3-16:0) transport, ER membrane-lipid particle (reversible), no gene assigned.
- triglyceride (1-16:0, 2-18:1, 3-16:1) [endoplasmic reticulum membrane] => triglyceride (1-16:0, 2-18:1, 3-16:1) [lipid particle]. TAG (1-16:0, 2-18:1, 3-16:1) transport, ER membrane-lipid particle, no gene assigned.
- triglyceride (1-16:0, 2-18:1, 3-16:1) [lipid particle] => triglyceride (1-16:0, 2-18:1, 3-16:1) [endoplasmic reticulum membrane]. TAG (1-16:0, 2-18:1, 3-16:1) transport, ER membrane-lipid particle (reversible), no gene assigned.
- triglyceride (1-16:0, 2-18:1, 3-18:0) [endoplasmic reticulum membrane] => triglyceride (1-16:0, 2-18:1, 3-18:0) [lipid particle]. TAG (1-16:0, 2-18:1, 3-18:0) transport, ER membrane-lipid particle, no gene assigned.
- triglyceride (1-16:0, 2-18:1, 3-18:0) [lipid particle] => triglyceride (1-16:0, 2-18:1, 3-18:0) [endoplasmic reticulum membrane]. TAG (1-16:0, 2-18:1, 3-18:0) transport, ER membrane-lipid particle (reversible), no gene assigned.
- triglyceride (1-16:0, 2-18:1, 3-18:1) [endoplasmic reticulum membrane] => triglyceride (1-16:0, 2-18:1, 3-18:1) [lipid particle]. TAG (1-16:0, 2-18:1, 3-18:1) transport, ER membrane-lipid particle, no gene assigned.
- triglyceride (1-16:0, 2-18:1, 3-18:1) [lipid particle] => triglyceride (1-16:0, 2-18:1, 3-18:1) [endoplasmic reticulum membrane]. TAG (1-16:0, 2-18:1, 3-18:1) transport, ER membrane-lipid particle (reversible), no gene assigned.
- triglyceride (1-16:1, 2-18:1, 3-16:0) [endoplasmic reticulum membrane] => triglyceride (1-16:1, 2-18:1, 3-16:0) [lipid particle]. TAG (1-16:1, 2-18:1, 3-16:0) transport, ER membrane-lipid particle, no gene assigned.
- triglyceride (1-16:1, 2-18:1, 3-16:0) [lipid particle] => triglyceride (1-16:1, 2-18:1, 3-16:0) [endoplasmic reticulum membrane]. TAG (1-16:1, 2-18:1, 3-16:0) transport, ER membrane-lipid particle (reversible), no gene assigned.
- triglyceride (1-16:1, 2-18:1, 3-16:1) [endoplasmic reticulum membrane] => triglyceride (1-16:1, 2-18:1, 3-16:1) [lipid particle]. TAG (1-16:1, 2-18:1, 3-16:1) transport, ER membrane-lipid particle, no gene assigned.
- triglyceride (1-16:1, 2-18:1, 3-16:1) [lipid particle] => triglyceride (1-16:1, 2-18:1, 3-16:1) [endoplasmic reticulum membrane]. TAG (1-16:1, 2-18:1, 3-16:1) transport, ER membrane-lipid particle (reversible), no gene assigned.
- triglyceride (1-16:1, 2-18:1, 3-18:0) [endoplasmic reticulum membrane] => triglyceride (1-16:1, 2-18:1, 3-18:0) [lipid particle]. TAG (1-16:1, 2-18:1, 3-18:0) transport, ER membrane-lipid particle, no gene assigned.
- triglyceride (1-16:1, 2-18:1, 3-18:0) [lipid particle] => triglyceride (1-16:1, 2-18:1, 3-18:0) [endoplasmic reticulum membrane]. TAG (1-16:1, 2-18:1, 3-18:0) transport, ER membrane-lipid particle (reversible), no gene assigned.
- triglyceride (1-16:1, 2-18:1, 3-18:1) [endoplasmic reticulum membrane] => triglyceride (1-16:1, 2-18:1, 3-18:1) [lipid particle]. TAG (1-16:1, 2-18:1, 3-18:1) transport, ER membrane-lipid particle, no gene assigned.
- triglyceride (1-16:1, 2-18:1, 3-18:1) [lipid particle] => triglyceride (1-16:1, 2-18:1, 3-18:1) [endoplasmic reticulum membrane]. TAG (1-16:1, 2-18:1, 3-18:1) transport, ER membrane-lipid particle (reversible), no gene assigned.
- triglyceride (1-18:0, 2-18:1, 3-16:0) [endoplasmic reticulum membrane] => triglyceride (1-18:0, 2-18:1, 3-16:0) [lipid particle]. TAG (1-18:0, 2-18:1, 3-16:0) transport, ER membrane-lipid particle, no gene assigned.
- triglyceride (1-18:0, 2-18:1, 3-16:0) [lipid particle] => triglyceride (1-18:0, 2-18:1, 3-16:0) [endoplasmic reticulum membrane]. TAG (1-18:0, 2-18:1, 3-16:0) transport, ER membrane-lipid particle (reversible), no gene assigned.
- triglyceride (1-18:0, 2-18:1, 3-16:1) [endoplasmic reticulum membrane] => triglyceride (1-18:0, 2-18:1, 3-16:1) [lipid particle]. TAG (1-18:0, 2-18:1, 3-16:1) transport, ER membrane-lipid particle, no gene assigned.